Vitamin digestion and absorption - Photinus pyralis (common eastern firefly)
KEGG pathway ppyr04977
Organism: Photinus pyralis (common eastern firefly) (Eukaryotes > Animals > Insects > Coleoptera)
Genes are placed on KEGG's reference pathway by orthology. The organism may not use every step.
Class: Organismal Systems > Digestive system

Vitamins are a diverse and chemically unrelated group of organic substances that share a common feature of being essential for normal health and well-being. They catalyze numerous biochemical reactions. Because humans and other mammals cannot synthesize these compounds (except for some synthesis of niacin), they must obtain them from exogenous sources via intestinal absorption. Vitamins are classified based on their solubility in water or fat. Most of the water-soluble vitamins are transported across the small intestinal membrane by carrier-mediated mechanisms, but vitamin B12, cobalamin, is transported by a receptor-mediated mechanism. Intestinal absorption of fat-soluble vitamins requires all of the processes needed for fat absorption. After digestion, these vitamins and the products of pancreatic hydrolysis of triglycerides (TG) are emulsified by bile salts to form mixed micelles which are taken up by intestinal enterocytes and incorporated into chylomicrons (CM). CM are then secreted into the lymphatic system, and finally moves into the plasma.

## Interactions and regulation (reference wiring, genes placed by orthology)
- Key: -> activation, -| inhibition, => induced expression, =| repressed expression, --- binding, -+- dissociation, ..> indirect effect, -/- lost interaction, ... state change.
- 116180049 [CUBN] --- Amnionless
- Cyanocobalamin/Methylcobalamin/Cobamide coenzyme --- 116180049 [CUBN]

## Genes
- 116167693: scavenger receptor class B member 1-like [K13885]
- 116164776: solute carrier family 19 (thiamine transporter), member 2/3 [K14610]
- 116160617: proton-coupled folate transporter-like [K14613]
- 116160620: proton-coupled folate transporter-like [K14613]
- 116180049: cubilin [K14616]
- Amnionless (116160404): protein amnionless [K18259]
